Receptor: Fcer1a
Organism: Rattus norvegicus
Protein name: High affinity immunoglobulin epsilon receptor subunit alpha

Ligands in cell-cell communication lists:
Ighe: listed by ConnectomeDB2025; inferred from the human pair; PMID 10917520